Bacterial cellulose biosynthesis in Novosphingobium hassiacum

Class: Glycan metabolism. Proteins placed by automatic annotation (unreviewed entries).

Member: cellulose synthase (UDP-forming) (EC 2.4.1.12). Genes: GGQ88_001247 (A0A7W5ZU41)
  [(1->4)-beta-D-glucosyl](n) + UDP-alpha-D-glucose = [(1->4)-beta-D-glucosyl](n+1) + UDP + H(+) [RHEA:19929]
Other members. Genes: GGQ88_001246 (A0A7W6EVJ1)
